Organism: Triticum turgidum
Source: MapMan bin assignment (PLAZA 5.0)

Genes assigned to this bin (4):
TRITD7Av1G242060 TRITD7Bv1G190970 TRITD5Av1G221330 TRITD5Bv1G219000

MapMan bin: Nutrient uptake > phosphorus assimilation > phosphate uptake > phosphate transporter trafficking factor (PHF1)
Identifier: 25.3.2.3
Parent bin: Nutrient uptake > phosphorus assimilation > phosphate uptake
